Organism: Cenchrus purpureus
Source: MapMan bin assignment (PLAZA 5.0)

Genes assigned to this bin (5):
GWHGAORA038625 GWHGAORA040885 GWHGAORA034040 GWHGAORA064123 GWHGAORA003666

MapMan bin: Lipid metabolism > lipid degradation > fatty acid degradation > auxiliary degradation activities > dodecenoyl-CoA isomerase
Identifier: 5.7.3.5.1
Parent bin: Lipid metabolism > lipid degradation > fatty acid degradation > auxiliary degradation activities
